Primary bile acid biosynthesis in unclassified Candidatus Gastranaerophilales (metagenomic species pangenome msp_1835)
Subsystem of Gut microbiome atlas model msp_1835, a genome-scale metabolic model of unclassified Candidatus Gastranaerophilales (metagenomic species pangenome msp_1835). It holds 4 reactions.
The model file names no subsystems; reactions are grouped by the subsystem or pathway that their identifiers have in BiGG, VMH, KEGG or MetaCyc, so a group may be only a fragment of its pathway.

reaction | equation | compartment | EC | gene rule | PMID
Taurocholate amidohydrolase | H2O + Taurocholate ⇌ Taurine + Cholate | cytosol | 3.5.1.24 | - | -
chenodeoxycholoyltaurine amidohydrolase | H2O + Taurochenodeoxycholate ⇌ Taurine + Chenodiol | cytosol | 3.5.1.24, 3.5.1.74 | - | -
Glycochenodeoxycholate amidohydrolase | H2O + Glycochenodeoxycholate ⇌ Glycine + Chenodiol | cytosol | 3.5.1.24 | - | -
Glycocholate amidohydrolase | H2O + Glycocholate ⇌ Glycine + Cholate | cytosol | 3.5.1.24 | - | -